Nitrotoluene degradation in Acinetobacter variabilis
Subsystem of 70346.7 (emmamglass/ProbioticsAndWomensHealth), a genome-scale metabolic model of Acinetobacter variabilis. It holds 4 reactions and 3 genes.
The model file names no subsystems; reactions are grouped by the subsystem or pathway that their identifiers have in BiGG, VMH, KEGG or MetaCyc, so a group may be only a fragment of its pathway.
Gene identifiers with a prefix, such as har:HEAR1430, appear to be sequence matches in KEGG and can belong to other species.

- Trinitrotoluene + 2 NADPH + 2 H+ <=> 4-Hydroxylamino-2,6-dinitrotoluene + H2O + 2 NADP in the cytosol. rxn07804 (EC 1.-.-.-), encoded by har:HEAR1430 or alw:FOB21_16720.
- 2 NADH + 2 H+ + Trinitrotoluene <=> H2O + 2 NAD + 4-Hydroxylamino-2,6-dinitrotoluene in the cytosol. rxn07807 (EC 1.-.-.-), encoded by har:HEAR1430 or alw:FOB21_16720.
- 2 NADH + 2 H+ + Trinitrotoluene <=> 2-Hydroxylamino-4,6-dinitrotoluene + H2O + 2 NAD in the cytosol. rxn07832 (EC 1.-.-.-), encoded by har:HEAR1430 or alw:FOB21_16720.
- 2,4-DNT + NADH + O2 + H+ <=> 4-Methyl-5-nitrocatechol + NAD + Nitrite in the cytosol. R09233 (EC 1.14.12.-, 1.14.12.24), encoded by ebt:EBL_c34260.

Genes: har:HEAR1430, alw:FOB21_16720, ebt:EBL_c34260